Sulfoquinovose metabolism - Octadecabacter temperatus
KEGG pathway otm00566
Organism: Octadecabacter temperatus (Prokaryotes > Bacteria > Alphaproteobacteria > Octadecabacter)
Genes are placed on KEGG's reference pathway by orthology. The organism may not use every step.

## Reactions
- UDP-glucose => UDP-6-sulfoquinovose. UDP-glucose + Sulfite <=> UDP-6-sulfoquinovose + H2O (R05775, EC 3.13.1.1). Catalysed by UDP-sulfoquinovose synthase: OSB_26310.
- 6-Dehydro-D-glucose => D-Glucose. D-Glucose + NADP+ <=> 6-Dehydro-D-glucose + NADPH + H+ (R12997, EC 1.1.1.432). Catalysed by 6-dehydroglucose reductase: ydhF (OSB_12340).
- Links (R)-2,3-Dihydroxypropane-1-sulfonate and (2R)-3-Sulfolactate. (R)-2,3-Dihydroxypropane-1-sulfonate + 2 NAD+ + H2O <=> (2R)-3-Sulfolactate + 2 NADH + 2 H+ (R09545, EC 1.1.1.308). Catalysed by sulfopropanediol 3-dehydrogenase: hpsN (OSB_32490).
- (2R)-3-Sulfolactate <=> 3-Sulfopyruvate. (2R)-3-Sulfolactate + NAD+ <=> 3-Sulfopyruvate + NADH + H+ (R07136, EC 1.1.1.37). Catalysed by malate dehydrogenase: mdh (OSB_04730).
- Links (2R)-3-Sulfolactate and 3-Sulfopyruvate. (2R)-3-Sulfolactate + NADP+ <=> 3-Sulfopyruvate + NADPH + H+ (R07137, EC 1.1.1.338). Catalysed by (2R)-3-sulfolactate dehydrogenase (NADP+): comC (OSB_22100).

## Other genes on the map
- msuD (OSB_12350): Methanesulfonate monooxygenase [K26058; EC 1.14.14.181]
- ntaB (OSB_12330): FMN reductase (NADH) NtaB [K28637; EC 1.5.1.42]

## Modules complete in this genome
- Sulfoquinovose degradation, sulfoquinovose => glucose (M01051)
